jasmonoyl-amino acid conjugates biosynthesis II

Organism: Brassica oleracea var. capitata
Source: Boleracea_capitataCyc enzyme list, placed on PMN pathways by enzyme name (computationally predicted pathway/genome database)

Steps:
1. a jasmonate + L-leucine + ATP => a jasmonoyl-L-leucine + AMP + diphosphate (EC 6.3; RXN-10459)
   enzyme: jasmonoyl-leucine synthetase, encoded by Bol042635, Bol042636, Bol032157
2. a jasmonate + L-valine + ATP => a jasmonoyl-L-valine + AMP + diphosphate (EC 6.3; RXN-10457)
   enzyme: jasmonoyl-valine synthetase, encoded by Bol042635, Bol042636, Bol032157
3. a jasmonate + L-isoleucine + ATP => a jasmonoyl-L-isoleucine + AMP + diphosphate (EC 6.3; RXN-10455)
   enzyme: jasmonyl-isoleucine synthetase, encoded by Bol042635, Bol042636, Bol032157
   follows step 1
4. a jasmonate + L-glutamine + ATP => a jasmonoyl-glutamine + AMP + diphosphate (EC 6.3; RXN-10449)
   no enzyme is linked to this step in the database
   follows step 1, 2

Genes (3): Bol042635, Bol042636, Bol032157

Identifier: PWY-6233
Synonyms: jasmonate-amino acid conjugates biosynthesis; JA-amino acid conjugates biosynthesis; jasmonic acid-amino acid conjugates biosynthesis; jasmonoyl-amino acid biosynthesis; jasmonyl-amino acid conjugates biosynthesis
Pathway class: Jasmonate Biosynthesis
Linked pathways: a jasmonate -> jasmonic acid biosynthesis; (-)-jasmonate -> jasmonic acid biosynthesis
Evidence in the reference record: computational

Summary (from the reference record of this pathway):
Jasmonates an important class of compounds related to jasmonic acid, are found throughout the plant kingdom as well as in fungi [PMID 17513307]. These compounds may participate in a number of biological processes including resistance to herbivores and some pathogens, protection against ozone, senescence, and reproductive development (reviewed in [PMID 19025383, 17513307]). Many different jasmonate precursors and jasmonate derivatives have biological activity, including jasmonyl (JA)-amino acid conjugates. Different species may have a different array of JA-amino acid conjugates, and the biological activity of each compound may differ between species. For example, jasmonyl-isoleucine (JA-Ile) has been shown to have biological activity in a number of different plants, including Arabidopsis thaliana [PMID 15258265, 18247047], Nicotiana attenuata[PMID 17273867, 17085687], Achyranthes bidentata [PMID 18812165], barley [PMID 9315685], tomato [PMID 18458331], rice [PMID 9013895] and others. In Arabidopsis thaliana, JA-Ile promotes the interaction between COI1 (an F-box) protein and the JAZ1 repressor protein. In this manner, JA-Ile is believed to help destabilize the JAZ1 repressor and thereby promote JA-responsive transcription [PMID 17637677]. COI1 and JAZ homologs have been found in other plants, such as tomato, where they also bind in a JA-Ile-dependent manner, [PMID 18458331], indicating that JA-Ile might have a similar function in other plant species. Additional studies in Arabidopsis thaliana suggest that the specific isomeric forms of the same jasmonate can have very different biological effects [PMID 19349968]. Interestingly, in Polygonum longisetum, a weed commonly found in Japan, a treatment of 100 uM JA-Ile fails to stimulate the normal JA-responsive emissions of volatile sesquiterpenes indicating that even JA-Ile may not be similarly effective in all plants. Other differences in biological activity have been observed across species for many other conjugates including JA-ACC, JA-leucine, and JA-valine. In N.attenuata, jasmonate signaling is an important part of the response to herbivory [PMID 17513307]. The level of JA as well as JA-Ile, JA-Leu, JA-Val, and JA-Gln all rise in response to wounding and treatment with oral secretions from the herbivorous tobacco hornworm. On the other hand, JA-Trp, JA-Met, and JA-ACC have not been detected in this species [PMID 17513307]. JA-Ile is involved in herbivore resistance [PMID 17085687], but JA-Val and JA-Leu do not appear to stimulate herbivore defense responses [PMID 18065562]. It is unclear whether these are storage forms of JA or catabolic intermediates. Another important phytohormone, indole-3-acetic acid (IAA), can be conjugated with several amino acids, as shown in the indole-3-acetate inactivation VIII pathway for Arabidopsis thaliana. Some of these compounds, such as IAA-aspartate are targeted for further breakdown ([PMID 9733548], (see indole-3-acetate inactivation IV), while others, such as, IAA-alanine may serve as storage forms. A family of amido hydrolases can release free, active IAA from some of these "storage" IAA conjugates [PMID 7792259, 10072397]. But, to date, no JA-amido hydrolases (that can release free JA from the amino acid conjugates) have been identified in plants. However, this enzymatic activity has been detected in the fungus, Botryodiplodia theobromae [PMID 9141491]. Further work will be required to determine the metabolic and functional fate of the "inactive" JA-amino acid conjugates identified in N. attenuata. Reduced levels of JAR4 and JAR6 transcripts lead to lower levels of JA-Ile, JA-Leu, and JA-Val, suggesting that the in vivo synthesis of these compounds requires these enzymes. JA-Gln levels are not affected in these mutants, indicating that at least one other enzyme capable of generating jasmonyl-amino acid conjugates exists in this species [PMID 17273867, 17085687].
